# Protein modification > phosphorylation > CMGC protein kinase superfamily > protein kinase (CLK/LAMMER)

Organism: Petunia axillaris
Source: MapMan bin assignment (PLAZA 5.0)

Genes assigned to this bin (4):
Peaxi162Scf00039g00818, Peaxi162Scf00089g01227, Peaxi162Scf00128g00447, Peaxi162Scf00801g00048

Identifier: 18.4.3.2
Parent bin: Protein modification > phosphorylation > CMGC protein kinase superfamily
